Organism: Azorhizobium caulinodans ORS 571. Proteins placed by automatic annotation (unreviewed entries).

Member: enoyl-[acyl-carrier-protein] reductase (NADH) (EC 1.3.1.9). Genes: AZC_4644 (A8HZY9), AZC_1754 (A8I4P0), AZC_2769 (A8I9B9)
  a 2,3-saturated acyl-[ACP] + NAD(+) = a (2E)-enoyl-[ACP] + NADH + H(+) [RHEA:10240]
Member: beta-ketoacyl-[acyl-carrier-protein] synthase III (EC 2.3.1.180). Genes: fabH (AZC_2294, A8I5L0)
  malonyl-[ACP] + acetyl-CoA + H(+) = 3-oxobutanoyl-[ACP] + CO2 + CoA [RHEA:12080]
Member: 3-hydroxyacyl-[acyl-carrier-protein] dehydratase (EC 4.2.1.59); trans-2-decenoyl-[acyl-carrier-protein] isomerase (EC 5.3.3.14). Genes: fabA (AZC_4642, A8HZY3)
  a (3R)-hydroxyacyl-[ACP] = a (2E)-enoyl-[ACP] + H2O [RHEA:13097]
  (3R)-hydroxydecanoyl-[ACP] = (2E)-decenoyl-[ACP] + H2O [RHEA:41860]
  (2E)-decenoyl-[ACP] = (3Z)-decenoyl-[ACP] [RHEA:23568]
Member: 3-oxoacyl-[acyl-carrier-protein] reductase (EC 1.1.1.100). Genes: AZC_4313 (A8HVG7)
  a (3R)-hydroxyacyl-[ACP] + NADP(+) = a 3-oxoacyl-[ACP] + NADPH + H(+) [RHEA:17397]
Member: beta-ketoacyl-[acyl-carrier-protein] synthase I (EC 2.3.1.41); beta-ketoacyl-[acyl-carrier-protein] synthase II (EC 2.3.1.179). Genes: AZC_4315 (A8HVH3)
  a fatty acyl-[ACP] + malonyl-[ACP] + H(+) = a 3-oxoacyl-[ACP] + holo-[ACP] + CO2 [RHEA:22836]
  (9Z)-hexadecenoyl-[ACP] + malonyl-[ACP] + H(+) = 3-oxo-(11Z)-octadecenoyl-[ACP] + holo-[ACP] + CO2 [RHEA:55040]
Other members. Genes: AZC_3074 (A8IBI2)

Pathway: fatty acid biosynthesis (lipid metabolism) in Azorhizobium caulinodans ORS 571.
